MapMan bin: Protein biosynthesis > ribosome biogenesis > large ribosomal subunit (LSU) > LSU proteome > component RPL9
Species: Dioscorea dumetorum
Database: MapMan bin assignment (PLAZA 5.0)
Identifier: 17.1.2.1.8
Parent bin: Protein biosynthesis > ribosome biogenesis > large ribosomal subunit (LSU) > LSU proteome

Genes assigned to this bin (1):
- DDU637G0077
